MapMan bin: Protein modification > glycosylation > N-linked glycosylation
Species: Actinidia chinensis
Database: MapMan bin assignment (PLAZA 5.0)
Identifier: 18.1.1
Parent bin: Protein modification > glycosylation
Child terms with annotated genes: Protein modification > glycosylation > N-linked glycosylation > dolichol-phosphate biosynthesis (9); Protein modification > glycosylation > N-linked glycosylation > DPMS dolichol-phosphate-mannose synthase complex (3); Protein modification > glycosylation > N-linked glycosylation > dolichol-phosphate-glucose synthase (ALG5) (2); Protein modification > glycosylation > N-linked glycosylation > dolichol-phosphate-linked oligosaccharide precursor assembly (17); Protein modification > glycosylation > N-linked glycosylation > oligosaccharyl transferase (OST) complex (23); Protein modification > glycosylation > N-linked glycosylation > complex N-glycan maturation (17); Protein modification > glycosylation > N-linked glycosylation > paucimannosidic N-glycan formation (5)

Protein modification > glycosylation > N-linked glycosylation > dolichol-phosphate biosynthesis (9):
Actinidia00577, Actinidia03704, Actinidia03705, Actinidia14011, Actinidia17822, Actinidia20436, Actinidia20473, Actinidia26757, Actinidia30740

Protein modification > glycosylation > N-linked glycosylation > DPMS dolichol-phosphate-mannose synthase complex (3):
Actinidia14785, Actinidia30052, Actinidia37921

Protein modification > glycosylation > N-linked glycosylation > dolichol-phosphate-glucose synthase (ALG5) (2):
- Actinidia13047
- Actinidia13878

Protein modification > glycosylation > N-linked glycosylation > dolichol-phosphate-linked oligosaccharide precursor assembly (17):
Actinidia05713, Actinidia09803, Actinidia12571, Actinidia13585, Actinidia17633, Actinidia18802, Actinidia18837, Actinidia18841, Actinidia19506, Actinidia24335, Actinidia24991, Actinidia26464, Actinidia30939, Actinidia33916, Actinidia35211, Actinidia38142, Actinidia39193

Protein modification > glycosylation > N-linked glycosylation > oligosaccharyl transferase (OST) complex (23):
Actinidia09536, Actinidia18135, Actinidia36541, Actinidia06763, Actinidia09046, Actinidia09537, Actinidia30158, Actinidia26947, Actinidia02894, Actinidia00502, Actinidia25417, Actinidia30157, Actinidia09538, Actinidia07305, Actinidia25800, Actinidia09442, Actinidia14779, Actinidia02659, Actinidia37517, Actinidia32660, Actinidia13138, Actinidia15516, Actinidia17067

Protein modification > glycosylation > N-linked glycosylation > complex N-glycan maturation (17):
- Actinidia00105
- Actinidia00437
- Actinidia00642
- Actinidia00915
- Actinidia05042
- Actinidia06049
- Actinidia06586
- Actinidia07868
- Actinidia18833
- Actinidia20042
- Actinidia20576
- Actinidia20697
- Actinidia21875
- Actinidia23338
- Actinidia27958
- Actinidia31898
- Actinidia38799

Protein modification > glycosylation > N-linked glycosylation > paucimannosidic N-glycan formation (5):
Actinidia02980, Actinidia05834, Actinidia31721, Actinidia34345, Actinidia34704
